Oxidative phosphorylation in Sterolibacterium denitrificans

Class: Energy metabolism. Proteins placed by automatic annotation (unreviewed entries).

Member: cytochrome-c oxidase (EC 7.1.1.9). Genes: ctaD (SDENCHOL_10513, A0A7Z7HP86), fixN (SDENCHOL_20431, A0A7Z7MVI2)
  4 Fe(II)-[cytochrome c] + O2 + 8 H(+)(in) = 4 Fe(III)-[cytochrome c] + 2 H2O + 4 H(+)(out) [RHEA:11436]
Other members. Genes: ccoP (SDENCHOL_10516, A0A7Z7HPM2), ccoP (SDENCHOL_20428, A0A7Z7HS65)
